Organism: Chenopodium quinoa
Source: MapMan bin assignment (MapMan store resource 546)

Glycerol-3-phosphate acyltransferase (4):
aur62000417-ra, aur62011763-ra, aur62024609-ra, aur62029144-ra

MapMan bin: Lipid metabolism > glycerolipid metabolism > phosphatidate biosynthesis > mitochondrial lysophosphatidate biosynthesis
Identifier: 5.2.1.3
Parent bin: Lipid metabolism > glycerolipid metabolism > phosphatidate biosynthesis
Child terms with annotated genes: Lipid metabolism > glycerolipid metabolism > phosphatidate biosynthesis > mitochondrial lysophosphatidate biosynthesis > glycerol-3-phosphate acyltransferase (GPAT1-3) (4)
